A KEGG organism pathway
Organism: Saccharothrix hoggarensis (Prokaryotes > Bacteria > Actinomycetota > Saccharothrix)
Derived from the reference map by orthology, which does not show that the pathway is active here.
Only part of this genome's gene assignments is listed here.

## Reactions
  Enzyme N6-(dihydrolipoyl)lysine => Enzyme N6-(lipoyl)lysine. Enzyme N6-(dihydrolipoyl)lysine + NAD+ <=> Enzyme N6-(lipoyl)lysine + NADH + H+ (R07618, EC 1.8.1.4). Catalysed by dihydrolipoyl dehydrogenase: lpdA (ACRAKH_07630), lpdA (ACRAKH_29310).

Name of this pathway: Lysine degradation - Saccharothrix hoggarensis
KEGG pathway shog00310
Class: Metabolism > Amino acid metabolism
